Vitamin B6 metabolism - Bifidobacterium catenulatum subsp. kashiwanohense JCM 15439 = DSM 21854
KEGG pathway bks00750
Organism: Bifidobacterium catenulatum subsp. kashiwanohense JCM 15439 = DSM 21854 (Prokaryotes > Bacteria > Actinomycetota > Bifidobacterium)
Projected from a reference pathway through KEGG orthologs, so not all of it need apply to this organism.
Class: Metabolism > Metabolism of cofactors and vitamins

[Reactions]
- 2-Oxo-3-hydroxy-4-phosphobutanoate <=> O-Phospho-4-hydroxy-L-threonine. O-Phospho-4-hydroxy-L-threonine + 2-Oxoglutarate <=> 2-Oxo-3-hydroxy-4-phosphobutanoate + L-Glutamate (R05085, EC 2.6.1.52). Catalysed by phosphoserine aminotransferase: BBKW_0416.
- D-Ribose 5-phosphate + D-Glyceraldehyde 3-phosphate + L-Glutamine => Pyridoxal phosphate. D-Ribose 5-phosphate + D-Glyceraldehyde 3-phosphate + L-Glutamine <=> Pyridoxal phosphate + L-Glutamate + 3 H2O + Orthophosphate (R10089, EC 4.3.3.6). Catalysed by pyridoxal 5'-phosphate synthase pdxS subunit: BBKW_1654; pyridoxal 5'-phosphate synthase pdxT subunit: BBKW_1653.
- O-Phospho-4-hydroxy-L-threonine => 4-Hydroxy-L-threonine. O-Phospho-4-hydroxy-L-threonine + H2O <=> 4-Hydroxy-L-threonine + Orthophosphate (R05086, EC 4.2.3.1). Catalysed by threonine synthase: BBKW_1131.
- Pyridoxine <=> Pyridoxal. Pyridoxine + NADP+ <=> Pyridoxal + NADPH + H+ (R01708, EC 1.1.1.65). Catalysed by pyridoxine 4-dehydrogenase: BBKW_0106, BBKW_0283.
- Pyridoxal => Pyridoxal phosphate. ATP + Pyridoxal <=> ADP + Pyridoxal phosphate (R00174, EC 2.7.1.35). Catalysed by pyridoxine kinase: BBKW_0668.
- Pyridoxine => Pyridoxine phosphate. ATP + Pyridoxine <=> ADP + Pyridoxine phosphate (R01909, EC 2.7.1.35). Catalysed by pyridoxine kinase: BBKW_0668.
- Pyridoxamine => Pyridoxamine phosphate. ATP + Pyridoxamine <=> ADP + Pyridoxamine phosphate (R02493, EC 2.7.1.35). Catalysed by pyridoxine kinase: BBKW_0668.

[Modules complete in this genome]
- Pyridoxal phosphate biosynthesis, R5P + glyceraldehyde-3P + glutamine => pyridoxal-P (M00916)
